Organism: Sphingomonas xanthus. Proteins placed by automatic annotation (unreviewed entries).

Sub-pathway: AMP from ADP
Step 1 of 1: adenylate kinase (EC 2.7.4.3). Genes: adk (FMM02_03325, A0A516IQ76)
  AMP + ATP = 2 ADP [RHEA:12973]

Sub-pathway: AMP from adenine
Step 1 of 1: adenine phosphoribosyltransferase (EC 2.4.2.7). Genes: apt (FMM02_09415, A0A516IT93)
  AMP + diphosphate = 5-phospho-alpha-D-ribose 1-diphosphate + adenine [RHEA:16609]

Pathway: AMP biosynthesis via salvage pathway (purine metabolism) in Sphingomonas xanthus.
